L-tryptophan degradation via kynurenine pathway in Lentibacillus amyloliquefaciens

Class: Amino-acid degradation. Proteins placed by automatic annotation (unreviewed entries).

Sub-pathway: L-kynurenine from L-tryptophan
Step 1 of 2: tryptophan 2,3-dioxygenase (EC 1.13.11.11). Genes: kynA (AOX59_10515, A0A0U3WGK2)
  L-tryptophan + O2 = N-formyl-L-kynurenine [RHEA:24536]
Step 2 of 2: arylformamidase (EC 3.5.1.9). Genes: kynB (AOX59_10510, A0A0U4FK13)
  N-formyl-L-kynurenine + H2O = L-kynurenine + formate + H(+) [RHEA:13009]
